Organism: Cruoricaptor ignavus. Proteins placed by automatic annotation (unreviewed entries).

Sub-pathway: glycine from L-threonine
Step 2 of 2: glycine C-acetyltransferase (EC 2.3.1.29). Genes: kbl (SAMN05443429_105114, A0A1M6EI11)
  glycine + acetyl-CoA = (2S)-2-amino-3-oxobutanoate + CoA [RHEA:20736]

Pathway: L-threonine degradation via oxydo-reductase pathway (amino-acid degradation) in Cruoricaptor ignavus.
